Base excision repair - Megasphaera hexanoica
KEGG pathway mhw03410
Organism: Megasphaera hexanoica (Prokaryotes > Bacteria > other Bacillota > Megasphaera)
Projected from a reference pathway through KEGG orthologs, so not all of it need apply to this organism.
Class: Genetic Information Processing > Replication and repair

Genes
* ACT01_11105: endonuclease III [K10773; EC 3.2.2.-, 4.2.99.18]
* ACT01_09220: A/G-specific adenine glycosylase [K03575; EC 3.2.2.31]
* ACT01_01805: hypothetical protein [K03652; EC 3.2.2.21]
* ACT01_06570: DNA-formamidopyrimidine glycosylase [K10563; EC 3.2.2.23, 4.2.99.18]
* ACT01_06605: hypothetical protein [K01247; EC 3.2.2.21]
* ACT01_03930: DNA-3-methyladenine glycosylase [K01246; EC 3.2.2.20]
* ACT01_12165: DNA polymerase [K21929; EC 3.2.2.27]
* ACT01_09830: exodeoxyribonuclease III [K01142; EC 3.1.11.2]
* ACT01_06320: endonuclease IV [K01151; EC 3.1.21.2]
* ACT01_00540: single-stranded-DNA-specific exonuclease RecJ [K07462; EC 3.1.-.-]
* ACT01_08545: aromatic ring-opening dioxygenase LigA [K01972; EC 6.5.1.2]
